# Styrene degradation - Acetobacter oryzifermentans
KEGG pathway asv00643
Organism: Acetobacter oryzifermentans (Prokaryotes > Bacteria > Alphaproteobacteria > Acetobacter)
Genes are placed on KEGG's reference pathway by orthology. The organism may not use every step.
Only part of this genome's gene assignments is listed here.
Class: Metabolism > Xenobiotics biodegradation and metabolism

Reactions
Phenylacetonitrile => Phenylacetic acid. Phenylacetonitrile + 2 H2O <=> Phenylacetic acid + Ammonia (R07855, EC 3.5.5.1). Catalysed by nitrilase: WG31_13415.
